Pathway: Osteoclast differentiation - Prionailurus bengalensis (leopard cat)
KEGG pathway pbg04380
Organism: Prionailurus bengalensis (leopard cat) (Eukaryotes > Animals > Mammals > Carnivora)
Derived from the reference map by orthology, which does not show that the pathway is active here.
Class: Organismal Systems > Development and regeneration

The osteoclasts, multinucleared cells originating from the hematopoietic monocyte-macrophage lineage, are responsible for bone resorption. Osteoclastogenesis is mainly regulated by signaling pathways activated by RANK and immune receptors, whose ligands are expressed on the surface of osteoblasts. Signaling from RANK changes gene expression patterns through transcription factors like NFATc1 and characterizes the active osteoclast.

[Interactions and regulation (reference wiring, genes placed by orthology)]
- Key: -> activation, -| inhibition, => induced expression, =| repressed expression, --- binding, -+- dissociation, ..> indirect effect, -/- lost interaction, ... state change.
- CSF1 -> CSF1R
- CSF1R -> GRB2; PIK3R3 group (PIK3R3, PIK3R2, PIK3R1, PIK3CD, PIK3CA, PIK3CB) (indirect effect)
- GRB2 -> MAPK1/MAPK3 (indirect effect)
- PIK3R3 group -> AKT1/AKT3/AKT2 (indirect effect)
- IFNG -> IFNGR1/IFNGR2
- IFNGR1/IFNGR2 -> STAT1 (indirect effect)
- STAT1 -| TRAF6/TRAF2 (indirect effect)
- TRAF6/TRAF2 -> the complex of MAP3K7 + TAB1/TAB2
- TRAF6/TRAF2 --- LCK/FYN; GAB2
- TRAF6/TRAF2 -> RAC1/122474541 [RAC1]; MAP3K14 (indirect effect)
- LCK/FYN -> PIK3R3 group (indirect effect)
- MAP3K14 -> CHUK (phosphorylation)
- CHUK -> RELB/NFKB2 (phosphorylation)
- RELB/NFKB2 => NFATC1; IFNB1
- GAB2 --- PLCG2
- RAC1/122474541 [RAC1] -> NOX1 group (NOX1, NCF2, NCF1, NCF4, 122494596 [CYBA])
- IL1A/IL1B -> IL1R1
- IL1R1 -> TRAF6/TRAF2 (indirect effect)
- CYLD -| TRAF6/TRAF2
- CYLD --- SQSTM1
- SQSTM1 --- TRAF6/TRAF2
- TNF -> TNFRSF1A
- TNFRSF1A -> TRAF6/TRAF2
- TGFB1/TGFB2 -> TGFBR1/TGFBR2
- TNFRSF11B -| TNFSF11
- TNFSF11 -> TNFRSF11A
- TNFRSF11A -> TRAF6/TRAF2
- TNFRSF11A -> BTK/TEC (indirect effect)
- TNFRSF11A -> FCGR1A/122475591 [FCGR2B]/122475698 [FCGR3]; TYROBP (phosphorylation, indirect effect)
- BTK/TEC -> PLCG2 (phosphorylation)
- BTK/TEC --- BLNK/LCP2
- BLNK/LCP2 --- PLCG2
- FHL2 -| TRAF6/TRAF2
- MAP3K7 -> MAP2K1; MAP2K6; MAP2K7 (phosphorylation, indirect effect)
- MAP3K7 -> IKBKB (phosphorylation)
- IKBKB phosphorylates NFKBIA
- NFKBIA -+- NFKB1/RELA
- NFKB1/RELA => NFATC1; IFNB1
- MAP2K6 -> MAPK12 group (MAPK12, MAPK11, MAPK14, MAPK13) (phosphorylation)
- MAPK12 group -> FOS group (FOS, FOSL1, FOSL2, FOSB, JUN, JUND, JUNB) (phosphorylation)
- FOS group => NFATC1; IFNB1; CTSK; ACP5; CALCR; ITGB3
- MAP2K7 -> MAPK10/MAPK9/MAPK8 (phosphorylation)
- MAPK10/MAPK9/MAPK8 -> FOS group (phosphorylation)
- the complex of OSCAR group (OSCAR, 122493754 [LILR], 122493755 [LILR], 122494731 [LILR], 122494733 [LILR], 122494735 [LILR], 122494737 [LILR], 122495221 [LILR]) + FCGR1A/122475591 [FCGR2B]/122475698 [FCGR3] --- SYK
- SYK -> BLNK/LCP2 (phosphorylation)
- the complex of TREM2 group (TREM2, SIRPA, 122467050 [SIRPA_B1_G], 122496461 [SIRPA_B1_G], 122496463 [SIRPA_B1_G], 122496464 [SIRPA_B1_G]) + TYROBP --- SYK
- Hydrogen peroxide -> MAPK12 group; MAPK10/MAPK9/MAPK8 (indirect effect)
- PPP3CC group (PPP3CC, PPP3CA, PPP3CB, PPP3R2, PPP3R1) -> NFATC1 (dephosphorylation)
- NFATC1 => CTSK; ACP5; CALCR; ITGB3
- IFNB1 -> IFNAR1/IFNAR2
- IFNAR1/IFNAR2 --- JAK1/TYK2
- JAK1/TYK2 -> STAT1/STAT2 (phosphorylation)
- STAT1/STAT2 --- IRF9
- IRF9 -| FOS (indirect effect)
- SOCS1/SOCS3 --- JAK1/TYK2
- CAMK4 -> CREB1 (phosphorylation)
- CREB1 => CTSK; ACP5; CALCR; ITGB3; FOS
- PPARG => FOS

[Genes]
- PIK3CD (122482064): phosphatidylinositol 4,5-bisphosphate 3-kinase catalytic subunit delta isoform isoform X1 [K00922; EC 2.7.1.153]
- PIK3CA (122491710): phosphatidylinositol 4,5-bisphosphate 3-kinase catalytic subunit alpha isoform [K00922; EC 2.7.1.153]
- PIK3CB (122491934): LOW QUALITY PROTEIN: phosphatidylinositol 4,5-bisphosphate 3-kinase catalytic subunit beta isoform [K00922; EC 2.7.1.153]
- CTSK (122481133): cathepsin K [K01371; EC 3.4.22.38]
- NFKB1 (122478010): nuclear factor NF-kappa-B p105 subunit isoform X1 [K02580]
- PIK3R3 (122480440): phosphatidylinositol 3-kinase regulatory subunit gamma [K02649]
- PIK3R2 (122487093): phosphatidylinositol 3-kinase regulatory subunit beta [K02649]
- PIK3R1 (122489641): phosphatidylinositol 3-kinase regulatory subunit alpha isoform X1 [K02649]
- TNF (122478253): tumor necrosis factor [K03156]
- TNFRSF1A (122473857): tumor necrosis factor receptor superfamily member 1A [K03158]
- TRAF2 (122474992): TNF receptor-associated factor 2 isoform X1 [K03173; EC 2.3.2.27]
- TRAF6 (122483712): TNF receptor-associated factor 6 [K03175; EC 2.3.2.27]
- PPP3CC (122472418): serine/threonine-protein phosphatase 2B catalytic subunit gamma isoform isoform X1 [K04348; EC 3.1.3.16]
- PPP3CA (122478050): serine/threonine-protein phosphatase 2B catalytic subunit alpha isoform isoform X1 [K04348; EC 3.1.3.16]
- PPP3CB (122493457): serine/threonine-protein phosphatase 2B catalytic subunit beta isoform isoform X1 [K04348; EC 3.1.3.16]
- GRB2 (122485897): growth factor receptor-bound protein 2 [K04364]
- MAP2K1 (122468485): dual specificity mitogen-activated protein kinase kinase 1 isoform X1 [K04368; EC 2.7.12.2]
- MAPK1 (122470517): mitogen-activated protein kinase 1 [K04371; EC 2.7.11.24]
- MAPK3 (122471493): mitogen-activated protein kinase 3 isoform X1 [K04371; EC 2.7.11.24]
- FOS (122469346): proto-oncogene c-Fos [K04379]
- IL1A (122497170): interleukin-1 alpha [K04383]
- IL1R1 (122496688): interleukin-1 receptor type 1 isoform X1 [K04386]
- TGFBR2 (122492079): TGF-beta receptor type-2 isoform X1 [K04388; EC 2.7.11.30]
- RAC1 (122471262): ras-related C3 botulinum toxin substrate 1 isoform X1 [K04392]
- 122474541: LOW QUALITY PROTEIN: ras-related C3 botulinum toxin substrate 1-like [K04392]
- TAB1 (122472775): TGF-beta-activated kinase 1 and MAP3K7-binding protein 1 isoform X1 [K04403]
- TAB2 (122490077): TGF-beta-activated kinase 1 and MAP3K7-binding protein 2 [K04404]
- MAP3K7 (122489770): mitogen-activated protein kinase kinase kinase 7 isoform X1 [K04427; EC 2.7.11.25]
- MAP2K7 (122488616): dual specificity mitogen-activated protein kinase kinase 7 isoform X1 [K04431; EC 2.7.12.2]
- MAP2K6 (122485830): dual specificity mitogen-activated protein kinase kinase 6 isoform X1 [K04433; EC 2.7.12.2]
- MAPK10 (122478691): mitogen-activated protein kinase 10 isoform X1 [K04440; EC 2.7.11.24]
- MAPK9 (122485896): mitogen-activated protein kinase 9 isoform X1 [K04440; EC 2.7.11.24]
- MAPK8 (122492960): mitogen-activated protein kinase 8 isoform X1 [K04440; EC 2.7.11.24]
- MAPK12 (122472987): mitogen-activated protein kinase 12 [K04441; EC 2.7.11.24]
- MAPK11 (122472989): mitogen-activated protein kinase 11 isoform X1 [K04441; EC 2.7.11.24]
- MAPK14 (122490348): mitogen-activated protein kinase 14 isoform X1 [K04441; EC 2.7.11.24]
- MAPK13 (122490350): mitogen-activated protein kinase 13 isoform X1 [K04441; EC 2.7.11.24]
- NFATC1 (122470886): nuclear factor of activated T-cells, cytoplasmic 1 isoform X1 [K04446]
- JUN (122480569): transcription factor AP-1 [K04448]
- JUND (122487095): transcription factor jun-D [K04449]
- AKT1 (122469592): RAC-alpha serine/threonine-protein kinase isoform X1 [K04456; EC 2.7.11.1]
- AKT3 (122476061): RAC-gamma serine/threonine-protein kinase isoform X1 [K04456; EC 2.7.11.1]
- AKT2 (122494042): RAC-beta serine/threonine-protein kinase isoform X1 [K04456; EC 2.7.11.1]
- MAP3K14 (122485712): mitogen-activated protein kinase kinase kinase 14 [K04466; EC 2.7.11.25]
- CHUK (122493134): inhibitor of nuclear factor kappa-B kinase subunit alpha isoform X1 [K04467; EC 2.7.11.10]
- NFKB2 (122493183): nuclear factor NF-kappa-B p100 subunit isoform X1 [K04469]
- FOSL1 (122484485): fos-related antigen 1 isoform X1 [K04502]
- IL1B (122497169): interleukin-1 beta [K04519]
- CALCR (122487885): calcitonin receptor [K04576]
- TGFBR1 (122475250): TGF-beta receptor type-1 isoform X1 [K04674; EC 2.7.11.30]
- IFNG (122473187): interferon gamma [K04687]
- IRF9 (122468927): interferon regulatory factor 9 isoform X1 [K04693]
- SOCS1 (122471669): suppressor of cytokine signaling 1 [K04694]
- SOCS3 (122486151): suppressor of cytokine signaling 3 [K04696]
- NFKBIA (122469008): NF-kappa-B inhibitor alpha [K04734]
- RELA (122484468): transcription factor p65 [K04735]
- ITPR1 (122487457): inositol 1,4,5-trisphosphate receptor type 1 isoform X1 [K04958]
- ITPR2 (122472170): inositol 1,4,5-triphosphate receptor type 2 [K04959]
- ITPR3 (122489417): inositol 1,4,5-trisphosphate receptor type 3 isoform X1 [K04960]
- CSF1R (122493494): macrophage colony-stimulating factor 1 receptor [K05090; EC 2.7.10.1]
- IFNAR1 (122491222): interferon alpha/beta receptor 1 isoform X1 [K05130]
- IFNAR2 (122491224): interferon alpha/beta receptor 2 isoform X1 [K05131]
- IFNGR1 (122490015): interferon gamma receptor 1 [K05132]
- IFNGR2 (122491220): interferon gamma receptor 2 [K05133]
- TNFRSF11A (122470825): tumor necrosis factor receptor superfamily member 11A isoform X1 [K05147]
- TNFRSF11B (122495750): tumor necrosis factor receptor superfamily member 11B [K05148]
- IFNB1 (122474874): interferon beta [K05415]
- CSF1 (122480903): macrophage colony-stimulating factor 1 isoform X1 [K05453]
- TNFSF11 (122483032): tumor necrosis factor ligand superfamily member 11 [K05473]
- FYN (122489876): tyrosine-protein kinase Fyn isoform X1 [K05703; EC 2.7.10.2]
- ATP2A2 (122470205): sarcoplasmic/endoplasmic reticulum calcium ATPase 2 [K05853; EC 7.2.2.10]
- ATP2A1 (122471510): sarcoplasmic/endoplasmic reticulum calcium ATPase 1 isoform X1 [K05853; EC 7.2.2.10]
- ATP2A3 (122485073): sarcoplasmic/endoplasmic reticulum calcium ATPase 3 isoform X1 [K05853; EC 7.2.2.10]
- SYK (122475247): tyrosine-protein kinase SYK isoform X1 [K05855; EC 2.7.10.2]
- LCK (122480237): tyrosine-protein kinase Lck isoform X1 [K05856; EC 2.7.10.2]
- PLCG2 (122494519): 1-phosphatidylinositol 4,5-bisphosphate phosphodiesterase gamma-2 [K05859; EC 3.1.4.11]
- CAMK4 (122491922): calcium/calmodulin-dependent protein kinase type IV isoform X1 [K05869; EC 2.7.11.17]
- CREB1 (122481695): cyclic AMP-responsive element-binding protein 1 isoform X1 [K05870]
- PPP3R2 (122475009): calcineurin subunit B type 2 [K06268]
- PPP3R1 (122496932): calcineurin subunit B type 1 isoform X1 [K06268]
- 122475698: low affinity immunoglobulin gamma Fc region receptor III-like isoform X1 [K06463]
- ITGB3 (122485742): integrin beta-3 [K06493]
- FCGR1A (122481082): LOW QUALITY PROTEIN: high affinity immunoglobulin gamma Fc receptor I [K06498]
- 122493754: leukocyte immunoglobulin-like receptor subfamily A member 6 isoform X1 [K06512]
- 122493755: leukocyte immunoglobulin-like receptor subfamily B member 3 isoform X1 [K06512]
- 122494731: leukocyte immunoglobulin-like receptor subfamily B member 3 isoform X1 [K06512]
- 122494733: leukocyte immunoglobulin-like receptor subfamily B member 3 [K06512]
- 122494735: leukocyte immunoglobulin-like receptor subfamily B member 4 [K06512]
- 122494737: leukocyte immunoglobulin-like receptor subfamily A member 2 isoform X1 [K06512]
- 122495221: leukocyte immunoglobulin-like receptor subfamily A member 5 [K06512]
- 122467050: signal-regulatory protein beta-1-like [K06551]
- 122496461: signal-regulatory protein beta-1-like isoform X1 [K06551]
- 122496463: signal-regulatory protein beta-1-like [K06551]
- 122496464: signal-regulatory protein beta-1-like [K06551]
- SIRPA (122496469): tyrosine-protein phosphatase non-receptor type substrate 1 isoform X1 [K06551]
- IKBKB (122472994): inhibitor of nuclear factor kappa-B kinase subunit beta isoform X1 [K07209; EC 2.7.11.10]
- IKBKG (122477442): NF-kappa-B essential modulator isoform X1 [K07210]
- LCP2 (122492650): lymphocyte cytosolic protein 2 [K07361]
- TEC (122478908): tyrosine-protein kinase Tec [K07364; EC 2.7.10.2]
- BTK (122477972): tyrosine-protein kinase BTK [K07370; EC 2.7.10.2]
- BLNK (122493071): B-cell linker protein [K07371]
- TYROBP (122495055): TYRO protein tyrosine kinase binding protein [K07992]
- NOX1 (122476765): LOW QUALITY PROTEIN: NADPH oxidase 1 [K08008]
- 122494596: cytochrome b-245 light chain [K08009]
- NCF2 (122475879): neutrophil cytosol factor 2 [K08010]
- NCF1 (122471366): neutrophil cytosol factor 1 isoform X1 [K08011]
- NCF4 (122472695): neutrophil cytosol factor 4 [K08012]
- GAB2 (122483286): GRB2-associated-binding protein 2 [K08091]
- PPARG (122487517): peroxisome proliferator-activated receptor gamma isoform X1 [K08530]
- CYLD (122494192): ubiquitin carboxyl-terminal hydrolase CYLD isoform X1 [K08601; EC 3.4.19.12]
- JUNB (122486932): transcription factor jun-B [K09028]
- FOSB (122494964): protein fosB isoform X1 [K09029]
- FOSL2 (122497309): fos-related antigen 2 isoform X1 [K09030]
- RELB (122493902): transcription factor RelB isoform X1 [K09253]
- SPI1 (122484442): transcription factor PU.1 isoform X1 [K09438]
- MITF (122487430): microphthalmia-associated transcription factor isoform X1 [K09455]
- JAK1 (122480600): tyrosine-protein kinase JAK1 [K11217; EC 2.7.10.2]
- TYK2 (122486859): non-receptor tyrosine-protein kinase TYK2 [K11219; EC 2.7.10.2]
- STAT1 (122481579): signal transducer and activator of transcription 1-alpha/beta [K11220]
- STAT2 (122473765): signal transducer and activator of transcription 2 isoform X1 [K11221]
- 122475591: low affinity immunoglobulin gamma Fc region receptor II-like isoform X1 [K12560]
- TGFB1 (122494005): transforming growth factor beta-1 proprotein isoform X1 [K13375]
- TGFB2 (122476025): transforming growth factor beta-2 proprotein isoform X1 [K13376]
- OSCAR (122494743): osteoclast-associated immunoglobulin-like receptor [K14377]
- TREM2 (122489495): triggering receptor expressed on myeloid cells 2 [K14378]
- ACP5 (122486908): tartrate-resistant acid phosphatase type 5 [K14379; EC 3.1.3.2]
- FHL2 (122496667): four and a half LIM domains protein 2 [K14380]
- SQSTM1 (122485963): sequestosome-1 isoform X1 [K14381]
- NFATC2 (122467263): nuclear factor of activated T-cells, cytoplasmic 2 isoform X1 [K17332]
- TMEM64 (122495576): transmembrane protein 64 [K26770]
